Organism: Fusarium ambrosium. Proteins placed by automatic annotation (unreviewed entries).

Sub-pathway: D-glyceraldehyde 3-phosphate and acetaldehyde from 2-deoxy-alpha-D-ribose 1-phosphate
Step 2 of 2: deoxyribose-phosphate aldolase (EC 4.1.2.4). Genes: CDV31_007140 (A0A428U8E6)
  2-deoxy-D-ribose 5-phosphate = D-glyceraldehyde 3-phosphate + acetaldehyde [RHEA:12821]

Pathway: 2-deoxy-D-ribose 1-phosphate degradation (carbohydrate degradation) in Fusarium ambrosium.
